UDP-alpha-D-glucuronate biosynthesis in Flavobacterium cyanobacteriorum

Class: Nucleotide-sugar biosynthesis. Proteins placed by automatic annotation (unreviewed entries).

Sub-pathway: UDP-alpha-D-glucuronate from UDP-alpha-D-glucose
Step 1 of 1: UDP-glucose 6-dehydrogenase (EC 1.1.1.22). Genes: CHU92_14570 (A0A255YSA3)
  UDP-alpha-D-glucose + 2 NAD(+) + H2O = UDP-alpha-D-glucuronate + 2 NADH + 3 H(+) [RHEA:23596]
